UMP biosynthesis via salvage pathway in Corynebacterium anserum

Class: Pyrimidine metabolism. Proteins placed by automatic annotation (unreviewed entries).

Sub-pathway: UMP from uracil
Step 1 of 1: uracil phosphoribosyltransferase (EC 2.4.2.9). Genes: GP473_07370 (A0A7G7YPS9)
  UMP + diphosphate = 5-phospho-alpha-D-ribose 1-diphosphate + uracil [RHEA:13017]
